A KEGG organism pathway
Organism: Neophocaena asiaeorientalis asiaeorientalis (Yangtze finless porpoise) (Eukaryotes > Animals > Mammals > Artiodactyla)
Projected from a reference pathway through KEGG orthologs, so not all of it need apply to this organism.

Reactions
* Sulfate <=> Adenylyl sulfate. ATP + Sulfate <=> Diphosphate + Adenylyl sulfate (R00529, EC 2.7.7.4). Catalysed by 3'-phosphoadenosine 5'-phosphosulfate synthase: PAPSS2 (112399569), 112404053.
* Adenylyl sulfate => 3'-Phosphoadenylyl sulfate. ATP + Adenylyl sulfate <=> ADP + 3'-Phosphoadenylyl sulfate (R00509, EC 2.7.1.25). Catalysed by 3'-phosphoadenosine 5'-phosphosulfate synthase: PAPSS2, 112404053.
* 3'-Phosphoadenylyl sulfate => Adenylyl sulfate. 3'-Phosphoadenylyl sulfate + H2O <=> Adenylyl sulfate + Orthophosphate (R00508, EC 3.1.3.7). Catalysed by 3'(2'), 5'-bisphosphate nucleotidase: BPNT1 (112403135); Golgi-resident PAP phosphatase: BPNT2 (112398173).
* Sulfite => Sulfate. Sulfite + Oxygen + H2O <=> Sulfate + Hydrogen peroxide (R00533, EC 1.8.3.1). Catalysed by sulfite oxidase: SUOX (112394167).
* Hydrogen sulfide => S-Sulfanylglutathione. Hydrogen sulfide + Glutathione + Quinone <=> S-Sulfanylglutathione + Hydroquinone (R11929, EC 1.8.5.8). Catalysed by eukaryotic sulfide quinone oxidoreductase: SQOR (112410646).
* S-Sulfanylglutathione => Sulfite. S-Sulfanylglutathione + Oxygen + H2O <=> Glutathione + Sulfite (R08678, EC 1.13.11.18). Catalysed by sulfur dioxygenase: ETHE1 (112415668).
* Methanethiol => Hydrogen sulfide. Methanethiol + Oxygen + H2O <=> Hydrogen sulfide + Formaldehyde + Hydrogen peroxide (R01851, EC 1.8.3.4). Catalysed by methanethiol oxidase: SELENBP1 (112411629).
* Thiosulfate => Sulfite. Thiosulfate + Cyanide ion <=> Sulfite + Thiocyanate (R01931, EC 2.8.1.1). Catalysed by thiosulfate/3-mercaptopyruvate sulfurtransferase: TST (112410781), MPST (112410782).

Name of this pathway: Sulfur metabolism - Neophocaena asiaeorientalis asiaeorientalis (Yangtze finless porpoise)
KEGG pathway nasi00920
Class: Metabolism > Energy metabolism
